Transferases: glycosyltransferases (EC 2.4) in the metabolic network bigg_iAF987 of Geobacter metallireducens (strain ATCC 53774 / DSM 7210 / GS-15)

- Heptosyltransferase I (LPS core synthesis) (HEPT1): ADP-L-glycero-beta-D-manno-heptose + alpha-Kdo-(2->4)-alpha-Kdo-(2->6)-lipid A (E. coli) => ADP + H(+) + L-alpha-D-Hep-(1->5)-[alpha-Kdo-(2->4)]-alpha-Kdo-(2->6)-lipid A (E. coli) [cytoplasm]. Genes: Gmet_2331. EC 2.4.99.23
- Nicotinate-nucleotide dimethylbenzimidazole phosphoribosyltransferase (NNDMBRT): nicotinate beta-D-ribonucleotide + 5,6-dimethylbenzimidazole => alpha-ribazole 5'-phosphate + H(+) + nicotinate [cytoplasm]. Genes: Gmet_0467. EC 2.4.2.21
- Purine-nucleoside phosphorylase (Adenosine) (PUNP1): alpha-D-ribose 1-phosphate + adenine <=> adenosine + phosphate [cytoplasm]. Genes: Gmet_1274. EC 2.4.2.1, 2.4.2.28
- Glycogen synthase (ADPGlc) (GLCS1): ADP-alpha-D-glucose => ADP + alpha-maltotetraose [cytoplasm]. Genes: Gmet_0707 or Gmet_3175. EC 2.4.1.21
- Guanine phosphoribosyltransferase (GUAPRT): GMP + diphosphate <=> 5-phospho-alpha-D-ribose 1-diphosphate + guanine [cytoplasm]. Genes: Gmet_2716. EC 2.4.2.8, 2.4.2.22
- Hypoxanthine phosphoribosyltransferase (Hypoxanthine) (HXPRT): 5-phospho-alpha-D-ribose 1-diphosphate + hypoxanthine => IMP + diphosphate [cytoplasm]. Genes: Gmet_2716. EC 2.4.2.8
- Lipid A disaccaride synthase (LPADSS): UDP-2-N,3-O-bis[(3R)-3-hydroxytetradecanoyl]-alpha-D-glucosamine + 2-N,3-O-bis[(3R)-3-hydroxytetradecanoyl]-alpha-D-glucosaminyl 1-phosphate => UDP + lipid A disaccharide (E. coli) + H(+) [cytoplasm]. Genes: Gmet_2350. EC 2.4.1.182
- UDP-N-acetylglucosamine-N-acetylmuramyl-(pentapeptide)pyrophosphoryl-undecaprenol N-acetylglucosamine transferase (UAGPT3): UDP-N-acetyl-alpha-D-glucosamine + Undecaprenyl-diphospho-N-acetylmuramoyl-L-alanyl-D-glutamyl-meso-2,6-diaminopimeloyl-D-alanyl-D-alanine => UDP + H(+) + Undecaprenyl-diphospho-N-acetylmuramoyl-(N-acetylglucosamine)-L-ala-D-glu-meso-2,6-diaminopimeloyl-D-ala-D-ala [cytoplasm]. Genes: Gmet_0412. EC 2.4.1.227
- ATP phosphoribosyltransferase (ATPPRT): 5-phospho-alpha-D-ribose 1-diphosphate + ATP + 3 H(+) => diphosphate + 1-(5-Phosphoribosyl)-ATP [cytoplasm]. Genes: Gmet_0383 or Gmet_1898. EC 2.4.2.17
- Glutamine phosphoribosyldiphosphate amidotransferase (GLUPRT): 5-phospho-alpha-D-ribose 1-diphosphate + L-glutamine + H2O => diphosphate + 5-phospho-beta-D-ribosylamine + L-glutamate [cytoplasm]. Genes: Gmet_1939. EC 2.4.2.14
- 5 methylthioadenosine phosphorylase (MTAP): S-methyl-5'-thioadenosine + phosphate => 5-(methylsulfanyl)-alpha-D-ribose 1-phosphate + adenine [cytoplasm]. Genes: Gmet_2684. EC 2.4.2.28
- Nicotinate-nucleotide diphosphorylase (carboxylating) (NNDPR): 5-phospho-alpha-D-ribose 1-diphosphate + 2 H(+) + quinolinate => nicotinate beta-D-ribonucleotide + diphosphate + CO2 [cytoplasm]. Genes: Gmet_1988. EC 2.4.2.19
- Orotate phosphoribosyltransferase (ORPT): orotidine 5'-phosphate + diphosphate <=> 5-phospho-alpha-D-ribose 1-diphosphate + orotate [cytoplasm]. Genes: Gmet_1938. EC 2.4.2.10
- Adenine phosphoribosyltransferase (ADPT): 5-phospho-alpha-D-ribose 1-diphosphate + adenine => diphosphate + AMP [cytoplasm]. Genes: Gmet_1422. EC 2.4.2.7
- Anthranilate phosphoribosyltransferase (ANPRT): 5-phospho-alpha-D-ribose 1-diphosphate + anthranilate => diphosphate + N-(5-phospho-beta-D-ribosyl)anthranilate [cytoplasm]. Genes: Gmet_2495. EC 2.4.2.18
- 3-deoxy-D-manno-octulosonic acid transferase (MOAT): CMP-3-deoxy-alpha-D-manno-octulosonic acid + lipid IVA (E. coli) => alpha-Kdo-(2->6)-lipid IVA (E. coli) + CMP + H(+) [cytoplasm]. Genes: Gmet_2348. EC 2.4.99.12
- 3-deoxy-D-manno-octulosonic acid transferase (MOAT2): alpha-Kdo-(2->6)-lipid IVA (E. coli) + CMP-3-deoxy-alpha-D-manno-octulosonic acid => CMP + alpha-Kdo-(2->4)-alpha-Kdo-(2->6)-lipid IVA (E. coli) + H(+) [cytoplasm]. Genes: Gmet_2348. EC 2.4.99.13
- Amylomaltase (maltohexaose) (AMALT4): alpha-maltohexaose + D-maltose => alpha-maltoheptaose + D-glucose [cytoplasm]. Genes: Gmet_2391. EC 2.4.1.25
- Amylomaltase (maltotriose) (AMALT1): D-maltose + alpha-maltotriose => D-glucose + alpha-maltotetraose [cytoplasm]. Genes: Gmet_2391. EC 2.4.1.25
- Amylomaltase (maltotetraose) (AMALT2): D-maltose + alpha-maltotetraose => alpha-maltopentaose + D-glucose [cytoplasm]. Genes: Gmet_2391. EC 2.4.1.25
- Amylomaltase (maltopentaose) (AMALT3): alpha-maltopentaose + D-maltose => alpha-maltohexaose + D-glucose [cytoplasm]. Genes: Gmet_2391. EC 2.4.1.25
- Heptosyltransferase II (LPS core synthesis) (HEPT2): ADP-L-glycero-beta-D-manno-heptose + L-alpha-D-Hep-(1->5)-[alpha-Kdo-(2->4)]-alpha-Kdo-(2->6)-lipid A (E. coli) => ADP + Heptosyl-heptosyl-kdo2-lipidA + H(+) [cytoplasm]. Genes: Gmet_2345. EC 2.4.99.24
- Uracil phosphoribosyltransferase (UPPRT): 5-phospho-alpha-D-ribose 1-diphosphate + uracil => diphosphate + UMP [cytoplasm]. Genes: Gmet_1768. EC 2.4.2.9
